Organism: Cucumis sativus
Source: MapMan bin assignment (MapMan store resource 536)

Genes assigned to this bin (1):
- csav3_5g024140

MapMan bin: RNA processing > organelle machinery > pre-RNA splicing > mitochondrial RNA splicing > splicing factor (MISF26)
Identifier: 16.6.1.2.11
Parent bin: RNA processing > organelle machinery > pre-RNA splicing > mitochondrial RNA splicing
